A KEGG organism pathway
Organism: Drosophila pseudoobscura (Eukaryotes > Animals > Insects > Diptera)
The steps and any description are KEGG's general ones. This genome's genes are matched to them by orthology.

## Interactions and regulation (reference wiring, genes placed by orthology)
Cubn2/Cubn binds Amnionless.
Cyanocobalamin/Methylcobalamin/Cobamide coenzyme binds Cubn2/Cubn.

## Genes
Cubn2 (6900125): cubilin homolog [K14616]
Cubn (6902224): cubilin homolog [K14616]
Amnionless (26534323): protein amnionless [K18259]
MRP (4816493): multidrug resistance-associated protein 1 isoform X10 [K05665; EC 7.6.2.3]

The pathway described above: Vitamin digestion and absorption - Drosophila pseudoobscura
KEGG pathway dpo04977
Class: Organismal Systems > Digestive system

Vitamins are a diverse and chemically unrelated group of organic substances that share a common feature of being essential for normal health and well-being. They catalyze numerous biochemical reactions. Because humans and other mammals cannot synthesize these compounds (except for some synthesis of niacin), they must obtain them from exogenous sources via intestinal absorption. Vitamins are classified based on their solubility in water or fat. Most of the water-soluble vitamins are transported across the small intestinal membrane by carrier-mediated mechanisms, but vitamin B12, cobalamin, is transported by a receptor-mediated mechanism. Intestinal absorption of fat-soluble vitamins requires all of the processes needed for fat absorption. After digestion, these vitamins and the products of pancreatic hydrolysis of triglycerides (TG) are emulsified by bile salts to form mixed micelles which are taken up by intestinal enterocytes and incorporated into chylomicrons (CM). CM are then secreted into the lymphatic system, and finally moves into the plasma.
